UMP biosynthesis via salvage pathway in Prevotella heparinolytica

Class: Pyrimidine metabolism. Proteins placed by automatic annotation (unreviewed entries).

Sub-pathway: UMP from uridine
Step 1 of 1: uridine/cytidine kinase (EC 2.7.1.48). Genes: udk (EII33_11170, A0A2R3MPN3)
  cytidine + ATP = CMP + ADP + H(+) [RHEA:24674]
  uridine + ATP = UMP + ADP + H(+) [RHEA:16825]
